Organism: Canis lupus familiaris

Ligands in cell-cell communication lists:
1. IL13 (Interleukin-13): listed by ConnectomeDB2025; inferred from the human pair; PMID 11709756
2. IL4 (Interleukin-4): listed by ConnectomeDB2025; inferred from the human pair; PMID 11786020, 7918378

Receptor: IL4R